Organism: Cardamine hirsuta
Source: MapMan bin assignment (PLAZA 5.0)

Genes assigned to this bin (1):
- CARHR076240

MapMan bin: Coenzyme metabolism > iron-sulfur cluster assembly machinery > cytosolic CIA system > assembly phase > electron donor complex > component TAH18
Identifier: 7.11.3.1.1.2
Parent bin: Coenzyme metabolism > iron-sulfur cluster assembly machinery > cytosolic CIA system > assembly phase > electron donor complex
